Carbapenem biosynthesis - Leifsonia xyli subsp. xyli CTCB07
KEGG pathway lxx00332
Organism: Leifsonia xyli subsp. xyli CTCB07 (Prokaryotes > Bacteria > Actinomycetota > Leifsonia)
Projected from a reference pathway through KEGG orthologs, so not all of it need apply to this organism.
Class: Metabolism > Biosynthesis of other secondary metabolites

Reactions:
  L-Glutamate => L-Glutamyl 5-phosphate. ATP + L-Glutamate <=> ADP + L-Glutamyl 5-phosphate (R00239, EC 2.7.2.11). Catalysed by glutamate 5-kinase: proB (Lxx08070).
  L-Glutamyl 5-phosphate => L-Glutamate 5-semialdehyde. L-Glutamate 5-semialdehyde + Orthophosphate + NADP+ <=> L-Glutamyl 5-phosphate + NADPH + H+ (R03313, EC 1.2.1.41). Catalysed by glutamate-5-semialdehyde dehydrogenase: proA (Lxx08080).
